Organism: Polymorphum gilvum SL003B-26A1. Proteins placed by automatic annotation (unreviewed entries).

Member: enoyl-[acyl-carrier-protein] reductase (NADH) (EC 1.3.1.9). Genes: fabI (SL003B_3317, F2IYC7), SL003B_0064 (F2IYJ0)
  a 2,3-saturated acyl-[ACP] + NAD(+) = a (2E)-enoyl-[ACP] + NADH + H(+) [RHEA:10240]
Member: beta-ketoacyl-[acyl-carrier-protein] synthase III (EC 2.3.1.180). Genes: fabH (SL003B_1929, F2IWN0)
  malonyl-[ACP] + acetyl-CoA + H(+) = 3-oxobutanoyl-[ACP] + CO2 + CoA [RHEA:12080]
Member: 3-hydroxyacyl-[acyl-carrier-protein] dehydratase (EC 4.2.1.59); trans-2-decenoyl-[acyl-carrier-protein] isomerase (EC 5.3.3.14). Genes: fabA (SL003B_0062, F2IYI8)
  a (3R)-hydroxyacyl-[ACP] = a (2E)-enoyl-[ACP] + H2O [RHEA:13097]
  (3R)-hydroxydecanoyl-[ACP] = (2E)-decenoyl-[ACP] + H2O [RHEA:41860]
  (2E)-decenoyl-[ACP] = (3Z)-decenoyl-[ACP] [RHEA:23568]
Member: 3-oxoacyl-[acyl-carrier-protein] reductase (EC 1.1.1.100). Genes: SL003B_2404 (F2J1M8)
  a (3R)-hydroxyacyl-[ACP] + NADP(+) = a 3-oxoacyl-[ACP] + NADPH + H(+) [RHEA:17397]
Member: beta-ketoacyl-[acyl-carrier-protein] synthase I (EC 2.3.1.41); beta-ketoacyl-[acyl-carrier-protein] synthase II (EC 2.3.1.179). Genes: SL003B_2402 (F2J1M6)
  a fatty acyl-[ACP] + malonyl-[ACP] + H(+) = a 3-oxoacyl-[ACP] + holo-[ACP] + CO2 [RHEA:22836]
  (9Z)-hexadecenoyl-[ACP] + malonyl-[ACP] + H(+) = 3-oxo-(11Z)-octadecenoyl-[ACP] + holo-[ACP] + CO2 [RHEA:55040]
Other members. Genes: SL003B_0722 (F2IVP5), SL003B_2044 (F2IXF2), acpP (SL003B_2403, F2J1M7)

Pathway: fatty acid biosynthesis (lipid metabolism) in Polymorphum gilvum SL003B-26A1.
